# beta-Alanine metabolism - Fibrobacter succinogenes
KEGG pathway fsu00410
Organism: Fibrobacter succinogenes (Prokaryotes > Bacteria > Fibrobacterota > Fibrobacter)
The steps and any description are KEGG's general ones. This genome's genes are matched to them by orthology.
Class: Metabolism > Metabolism of other amino acids

Reactions:
* beta-Alanine => Pantothenate. ATP + (R)-Pantoate + beta-Alanine <=> AMP + Diphosphate + Pantothenate (R02473, EC 6.3.2.1). Catalysed by pantoate--beta-alanine ligase: Fisuc_2431.
* L-Aspartate => beta-Alanine. L-Aspartate <=> beta-Alanine + CO2 (R00489, EC 4.1.1.11). Catalysed by aspartate 1-decarboxylase: Fisuc_0456.
* 3-Aminopropanal => beta-Alanine. 3-Aminopropanal + NAD+ + H2O <=> beta-Alanine + NADH + H+ (R00904, EC 1.2.1.3). Catalysed by aldehyde dehydrogenase (NAD+): Fisuc_3100.
* 4-Aminobutyraldehyde => 4-Aminobutanoate. 4-Aminobutyraldehyde + NAD+ + H2O <=> 4-Aminobutanoate + NADH + H+ (R02549, EC 1.2.1.3). Catalysed by aldehyde dehydrogenase (NAD+): Fisuc_3100.
